MapMan bin: DNA damage response > mismatch repair (MMR) > MSH2-x mismatch repair heterodimer components > component MSH2
Species: Allium sativum
Database: MapMan bin assignment (PLAZA 5.0)
Identifier: 14.7.1.1
Parent bin: DNA damage response > mismatch repair (MMR) > MSH2-x mismatch repair heterodimer components

Genes assigned to this bin (2):
- Asa6G01736
- Asa3G00014
